# African trypanosomiasis - Leishmania infantum
KEGG pathway lif05143
Organism: Leishmania infantum (Eukaryotes > Protists > Euglenozoa > Kinetoplasts)
Projected from a reference pathway through KEGG orthologs, so not all of it need apply to this organism.
Class: Human Diseases > Infectious disease: parasitic

[Interactions and regulation (reference wiring, genes placed by orthology)]
  LINJ_24_1840 [ICP] inhibits LINJ_08_0950 [CPB]/LINJ_08_0960 [CPB].

[Genes]
  OPB (LINJ_09_0820): oligopeptidase B;with=GeneDB:LmjF09.0770 [K01354; EC 3.4.21.83]
  LINJ_26_1550: metallo-peptidase, Clan MA(E), Family M3 [K01392; EC 3.4.24.15]
  GP63-1 (LINJ_10_0490): GP63, leishmanolysin [K01404; EC 3.4.24.36]
  GP63-2 (LINJ_10_0500): GP63, leishmanolysin [K01404; EC 3.4.24.36]
  GP63-3 (LINJ_10_0510): GP63, leishmanolysin [K01404; EC 3.4.24.36]
  GP63-3 (LINJ_10_0520): GP63, leishmanolysin [K01404; EC 3.4.24.36]
  GP63-4 (LINJ_10_0530): GP63, leishmanolysin [K01404; EC 3.4.24.36]
  LINJ_28_0600: putative leishmanolysin [K01404; EC 3.4.24.36]
  LINJ_28_0610: putative leishmanolysin [K01404; EC 3.4.24.36]
  LINJ_31_2040: GP63-like protein, leishmanolysin-like protein [K01404; EC 3.4.24.36]
  LINJ_08_0950: cathepsin L-like protease [K13537; EC 3.4.22.-]
  LINJ_08_0960: cathepsin L-like protease [K13537; EC 3.4.22.-]
  LINJ_36_2000: T-lymphocyte triggering factor [K14474]
  LINJ_24_1840: inhibitor of cysteine peptidase [K14475]
